Vesicle trafficking > post-Golgi trafficking > vesicle tethering > Golgin-mediated tethering > golgin (GC3/GC4)
Musa acuminata, MapMan bin assignment (PLAZA 5.0)

Identifier: 22.3.4.10.5
Parent bin: Vesicle trafficking > post-Golgi trafficking > vesicle tethering > Golgin-mediated tethering

Genes assigned to this bin (2):
- Ma03_g17150
- Ma09_g05290
